ZIM2
Organism: Homo sapiens
Evidence: text mining, prediction, high-throughput screens or automatic expansion of pathway diagrams; not curated as such by hand
Identifier: Q9NZV7
Protein name: Zinc finger imprinted 2

Text-mined or predicted regulation:
1. Transcription factors without a cited paper, each regulates transcription of ZIM2: CCNT2, CEBPB, CTCF, CTCFL, E2F6, EGR1, EP300, GABPA, GATA2, HDAC2, HEY1, JUND, MAX, RAD21, SETDB1, SMC3, TAF7, TAL1, TBP, YY1 [ENCODE-distal]; REST [ReMap, DoRothEA confidence D]